Acetyl-CoA biosynthesis in Mycoplasma phocoeninasale

Class: Metabolic intermediate biosynthesis. Proteins placed by automatic annotation (unreviewed entries).

Sub-pathway: acetyl-CoA from acetate
Step 1 of 2: acetate kinase (EC 2.7.2.1). Genes: ackA (HGG64_01945, A0A858U1W9)
  acetate + ATP = acetyl phosphate + ADP [RHEA:11352]
